Target: ZNF648
Organism: Homo sapiens
Evidence: text mining, prediction, high-throughput screens or automatic expansion of pathway diagrams; not curated as such by hand
Identifier: Q5T619
Protein name: Zinc finger protein 648

Text-mined or predicted regulation:
1. Transcription factors without a cited paper, each regulates transcription of ZNF648: CEBPA, CTCF, E2F1, EGR1, ESR1, FOS, FOXA1, GATA3, HNF4A, MITF, SOX2, STAT1, TFAP2C, ZNF263 [PAZAR, DoRothEA confidence D]

Intercellular roles and location: intracellular